Brassinosteroid signaling

Organism: Lolium perenne
Source: Plant Reactome R-LPR-5632095; GO: brassinosteroid mediated signaling pathway (GO:0009742)

Inferred computationally, by protein orthology, from the curated rice pathway; names of forms and residue numbers follow that pathway's proteins.

Parent pathway: Hormone signaling, transport, and metabolism; Regulation of seed size

Steps, following the curated links (steps without a link are placed after those that make their inputs):

Step 1: OsBSU is phosphorylated
Inputs: OsBSU
Outputs: Phosphorylated OsBSU
Takes place in: cytosol
Catalyst: phosphorylated OsBSK [plasma membrane], protein serine/threonine kinase activity (EC 2.7.11.-)
Where:
  OsBSU = any of LOC127347487, LOC127298553
  Phosphorylated OsBSU = any of phospho-KYUSg_chr5.1255 (LOC127298553), phospho-KYUSg_chr1.5643 (LOC127347487)
  phospho-KYUSg_chr5.1255 (LOC127298553): with O-phospho-L-serine
  phospho-KYUSg_chr1.5643 (LOC127347487): with O-phospho-L-serine
  phosphorylated OsBSK = any of phospho-KYUSg_chr1.26004, phospho-KYUSg_chr4.50826 (LOC127297187), phospho-KYUSg_chr1.24285 (LOC127307611)
  phospho-KYUSg_chr1.26004: with O-phospho-L-serine
  phospho-KYUSg_chr4.50826 (LOC127297187): with O-phospho-L-serine
  phospho-KYUSg_chr1.24285 (LOC127307611): with O-phospho-L-serine

Step 2: phosphorylated BSU transported to nucleus
Inputs: Phosphorylated OsBSU [cytosol]
Outputs: Phosphorylated OsBSU [nucleoplasm]

Step 3: Phospho GSK is dephosphorylated
Inputs: phosphorylated KYUSg_chr3.11427
Outputs: KYUSg_chr3.11427
Takes place in: nucleoplasm
Catalyst: Phosphorylated OsBSU, phosphatase activity (EC 3.1.3)

Step 4: Phospho BZR/BES is dephosphorylated
Inputs: phospho-KYUSg_chr2.15474 (LOC127332901)
Outputs: LOC127332901
Takes place in: nucleoplasm
Catalyst: PP2A, phosphoprotein phosphatase activity (EC 3.1.3.55)
Where:
  phospho-KYUSg_chr2.15474 (LOC127332901): with O-phospho-L-serine
  PP2A = any of KYUSg_chr4.48456, LOC127343429, KYUSg_chr6.23697, KYUSg_chr5.19779, LOC127300395, KYUSg_chr7.12103, KYUSg_chr4.6094
Next: step 5

Step 5: Transcription of LIC
Outputs: KYUSg_chr7.8201
Takes place in: nucleoplasm

Step 6: 14-3-3 retains Phospho BZR/BES in cytosol
Inputs: 14-3-3 + phospho-KYUSg_chr2.15474 (LOC127332901)
Outputs: 14-3-3/Phosphorylated BZR complex
Takes place in: cytosol
Inhibited by: 14-3-3/Phospho BKI1 complex
Where:
  14-3-3 = any of LOC127293196, LOC127326573, LOC127335142, LOC127301742, LOC127323875, KYUSg_chr4.30461, KYUSg_chr4.34383
  14-3-3/Phosphorylated BZR complex = complex of 14-3-3, phospho-KYUSg_chr2.15474 (LOC127332901)
  14-3-3/Phospho BKI1 complex = complex of 14-3-3, Ghost homologue of Phospho BKI1

Step 7: Transcription of BZR
Outputs: LOC127332901
Takes place in: nucleoplasm

Step 8: BZR/BES is phosphorylated
Inputs: LOC127332901
Outputs: phospho-KYUSg_chr2.15474 (LOC127332901)
Takes place in: nucleoplasm
Catalyst: KYUSg_chr3.11427, protein serine/threonine kinase activity (EC 2.7.11.-)
Activators (+): 14-3-3/Phosphorylated BZR complex [cytosol]

Step 9: Phosphorylated BZR/BES transportd to the cytosol
Inputs: phospho-KYUSg_chr2.15474 (LOC127332901) [nucleoplasm]
Outputs: phospho-KYUSg_chr2.15474 (LOC127332901) [cytosol]

Step 10: transcription of ILI1
Outputs: LOC127330837
Takes place in: nucleoplasm
Activators (+): LOC127332901
Inhibited by: KYUSg_chr7.8201

Step 11: transcription of IBH1
Outputs: LOC127336807
Takes place in: nucleoplasm
Activators (+): KYUSg_chr7.8201
Inhibited by: LOC127332901 | LOC127330837

Step 12: BZR recruits TPR
Inputs: LOC127332901 + TPL/TPR
Outputs: BZR/TPR
Takes place in: nucleoplasm
Where:
  TPL/TPR = any of KYUSg_chr3.17597, LOC127314733, KYUSg_chr4.42445
  BZR/TPR = complex of LOC127332901, TPL/TPR

Step 13: BZR interacts with PIF4
Inputs: LOC127332901 + KYUSg_chr4.7925
Outputs: BZR/PIF4
Takes place in: nucleoplasm
Where:
  BZR/PIF4 = complex of LOC127332901, KYUSg_chr4.7925

Step 14: BIM1 like interacts with BZR
Inputs: KYUSg_chr6.10277 + LOC127332901
Outputs: BZR/BIM1
Takes place in: nucleoplasm
Where:
  BZR/BIM1 = complex of KYUSg_chr6.10277, LOC127332901

Step 15: Transcription of DLT
Outputs: KYUSg_chr7.39647
Takes place in: nucleoplasm

Step 16: Transcription of WRKY
Outputs: LOC127343024
Takes place in: nucleoplasm

Participating genes (31): KYUSg_chr1.26004, KYUSg_chr3.11427, KYUSg_chr3.17597, KYUSg_chr4.30461, KYUSg_chr4.34383, KYUSg_chr4.42445, KYUSg_chr4.48456, KYUSg_chr4.6094, KYUSg_chr4.7925, KYUSg_chr5.19779, KYUSg_chr6.10277, KYUSg_chr6.23697, KYUSg_chr7.12103, KYUSg_chr7.39647, KYUSg_chr7.8201, LOC127293196, LOC127297187, LOC127298553, LOC127300395, LOC127301742, LOC127307611, LOC127314733, LOC127323875, LOC127326573, LOC127330837, LOC127332901, LOC127335142, LOC127336807, LOC127343024, LOC127343429, LOC127347487